RNA processing > organelle machinery > pre-mRNA splicing > mitochondrial RNA splicing > group-II intron splicing > type-II splicing factor (nMAT3/4)
Tarenaya hassleriana, MapMan bin assignment (PLAZA 5.0)

Identifier: 16.11.4.2.1.3
Parent bin: RNA processing > organelle machinery > pre-mRNA splicing > mitochondrial RNA splicing > group-II intron splicing

Genes assigned to this bin (2):
- THA.LOC104819491
- THA.LOC104823214
